MapMan bin: Cell cycle organisation > mitosis and meiosis > metaphase to anaphase transition > Anaphase-Promoting Complex/Cyclosome (APC/C)-dependent ubiquitination > APC/C E3 ubiquitin protein ligase complex > platform subcomplex > component APC5
Species: Brassica oleracea
Database: MapMan bin assignment (PLAZA 5.0)
Identifier: 13.3.3.1.1.1.3
Parent bin: Cell cycle organisation > mitosis and meiosis > metaphase to anaphase transition > Anaphase-Promoting Complex/Cyclosome (APC/C)-dependent ubiquitination > APC/C E3 ubiquitin protein ligase complex > platform subcomplex

Genes assigned to this bin (2):
- BolC8t52640H
- BolC5t29255H
